Organism: Spirodela polyrhiza
Source: MapMan bin assignment (PLAZA 5.0)

Genes assigned to this bin (1):
- Spipo1G0090400

MapMan bin: DNA damage response > photoreactivation > class II photolyase (PHR1)
Identifier: 14.9.2
Parent bin: DNA damage response > photoreactivation
